L-proline degradation into L-glutamate in Gordonia mangrovi

Class: Amino-acid degradation. Proteins placed by automatic annotation (unreviewed entries).

Sub-pathway: L-glutamate from L-proline
Step 1 of 2: proline dehydrogenase (EC 1.5.5.2). Genes: GIY30_00255 (A0A6L7GIV5), GIY30_15460 (A0A6L7GS03)
  L-proline + a quinone = (S)-1-pyrroline-5-carboxylate + a quinol + H(+) [RHEA:23784]
Step 2 of 2: L-glutamate gamma-semialdehyde dehydrogenase (EC 1.2.1.88). Genes: pruA (GIY30_00270, A0A6L7GK31), pruA (GIY30_15465, A0A6L7GS98)
  L-glutamate 5-semialdehyde + NAD(+) + H2O = L-glutamate + NADH + 2 H(+) [RHEA:30235]
